Pathway: Sulfur relay system - Mycolicibacterium alvei
KEGG pathway malv04122
Organism: Mycolicibacterium alvei (Prokaryotes > Bacteria > Actinomycetota > Mycolicibacterium)
The steps and any description are KEGG's general ones. This genome's genes are matched to them by orthology.
Only part of this genome's gene assignments is listed here.
Class: Genetic Information Processing > Folding, sorting and degradation

[Interactions and regulation (reference wiring, genes placed by orthology)]
  MALV_15990 [iscS] activates sseA/MALV_09030 [TST]/MALV_44130 [TST].
  MALV_15990 [iscS] activates MALV_18930 [moeZR].

[Genes]
  mnmA (MALV_15980): tRNA-specific 2-thiouridylase MnmA [K00566; EC 2.8.1.13]
  MALV_09030: sulfurtransferase [K01011; EC 2.8.1.1, 2.8.1.2]
  sseA (MALV_19950): sulfurtransferase [K01011; EC 2.8.1.1, 2.8.1.2]
  MALV_44130: putative thiosulfate sulfurtransferase [K01011; EC 2.8.1.1, 2.8.1.2]
  thiS (MALV_29700): sulfur carrier protein [K03154]
  moaE (MALV_44780): molybdenum cofactor biosynthesis protein MoaE [K03635; EC 2.8.1.12]
  moaC (MALV_44760): cyclic pyranopterin monophosphate synthase accessory protein [K03637; EC 4.6.1.17]
  moaA (MALV_44810): GTP 3',8-cyclase [K03639; EC 4.1.99.22]
  MALV_15990: cysteine desulfurase [K04487; EC 2.8.1.7]
  MALV_51370: peptidase [K21140; EC 3.13.1.6]
  MALV_18930: adenylyltransferase/sulfurtransferase MoeZ [K21147; EC 2.7.7.80, 2.7.7.-, 2.8.1.11, 2.8.1.-]
  cysM (MALV_51390): cysteine synthase B [K21148; EC 2.5.1.113]
